Na+-translocating Fd:NADH oxidoreductase in Thermanaeromonas toyohensis ToBE

Genome GCF_900176005.1 (Clostridia); 1 of 6 orthologous groups present.

- RnfC, Na+-translocating ferredoxin:NAD+ oxidoreductase  RNF, RnfC subunit (COG4656; EC 7.2.1.2): B9A14_RS01815 (WP_084663455.1, 440 aa), B9A14_RS05025 (WP_084664487.1, 301 aa), B9A14_RS06075 (WP_084664776.1, 67 aa)
Not found in this genome: RnfA (COG4657), RnfB (COG2878), RnfD (COG4658), RnfE (COG4660), RnfG (COG4659)
